AGORA2 Cutibacterium acnes ERR2221336: Fatty acid synthesis
Organism: Cutibacterium acnes ERR2221336
110 reactions and 10 genes.

1. 10-methyl-trans-undec-2-enoyl-ACPNAD+ oxidoreductase (A-specific), EC 1.3.1.9
   10-methyl-trans-undec-2-enoyl-ACP + H+ + NADH => 10-methyl-undecanoyl-ACP + NAD+  (cytosol)
   Genes: ERR2221336.contigs.RAST.CDS.460

2. 10-methyl-undecanoyl-ACPmalonyl-[acyl-carrier-protein] C-acyltransferase (decarboxylating), EC 2.3.1.41
   10-methyl-undecanoyl-ACP + H+ + Malonyl-[acyl-carrier protein] => 12-methyl-3-oxo-tridecanoyl-ACP + acyl carrier protein + CO2  (cytosol)
   Genes: ERR2221336.contigs.RAST.CDS.2011 and ERR2221336.contigs.RAST.CDS.2013

3. 12-methyl-3-oxo-tridecanoyl-ACPNADP+ oxidoreductase, EC 1.1.1.100
   12-methyl-3-oxo-tridecanoyl-ACP + H+ + NADPH <=> 12-methyl-3-hydroxy-tridecanoyl-ACP + NADP+  (cytosol)
   Genes: ERR2221336.contigs.RAST.CDS.461 or ERR2221336.contigs.RAST.CDS.708 or ERR2221336.contigs.RAST.CDS.1064 or ERR2221336.contigs.RAST.CDS.1314

4. Fatty-acyl-ACP synthase (n-C14:0ACP), reversed
   acyl carrier protein + CO2 + H2O + Myristoyl-ACP (n-C14:0ACP) + 2 NADP+ => Dodecanoyl-ACP (n-C12:0ACP) + 3 H+ + Malonyl-[acyl-carrier protein] + 2 NADPH  (cytosol)

5. 3-oxoacyl-[acyl-carrier-protein] synthase (n-C14:0), EC 2.3.1.41
   Dodecanoyl-ACP (n-C12:0ACP) + H+ + Malonyl-[acyl-carrier protein] => 3-Oxotetradecanoyl-[acyl-carrier protein] + acyl carrier protein + CO2  (cytosol)
   Genes: ERR2221336.contigs.RAST.CDS.2011 and ERR2221336.contigs.RAST.CDS.2013

6. 3-oxoacyl-[acyl-carrier-protein] reductase (n-C14:0), EC 1.1.1.100
   3-Oxotetradecanoyl-[acyl-carrier protein] + H+ + NADPH <=> (R)-3-Hydroxytetradecanoyl-[acyl-carrier protein] + NADP+  (cytosol)
   Genes: ERR2221336.contigs.RAST.CDS.1314 or ERR2221336.contigs.RAST.CDS.1064 or ERR2221336.contigs.RAST.CDS.708 or ERR2221336.contigs.RAST.CDS.461

7. 3-hydroxyacyl-[acyl-carrier-protein] dehydratase (n-C14:0), EC 4.2.1.59
   (R)-3-Hydroxytetradecanoyl-[acyl-carrier protein] => H2O + trans-Tetradec-2-enoyl-[acyl-carrier protein]  (cytosol)

8. enoyl-[acyl-carrier-protein] reductase (NADH) (n-C14:0), EC 1.3.1.9
   H+ + NADH + trans-Tetradec-2-enoyl-[acyl-carrier protein] => Myristoyl-ACP (n-C14:0ACP) + NAD+  (cytosol)
   Genes: ERR2221336.contigs.RAST.CDS.460

9. 3-oxoacyl-[acyl-carrier-protein] synthase (n-C16:0), EC 2.3.1.41
   H+ + Malonyl-[acyl-carrier protein] + Myristoyl-ACP (n-C14:0ACP) => 3-Oxohexadecanoyl-[acyl-carrier protein] + acyl carrier protein + CO2  (cytosol)
   Genes: ERR2221336.contigs.RAST.CDS.2011 and ERR2221336.contigs.RAST.CDS.2013

10. 3-oxoacyl-[acyl-carrier-protein] reductase (n-C16:0), EC 1.1.1.100
   3-Oxohexadecanoyl-[acyl-carrier protein] + H+ + NADPH <=> R-3-hydroxypalmitoyl-[acyl-carrier protein] + NADP+  (cytosol)
   Genes: ERR2221336.contigs.RAST.CDS.1064 or ERR2221336.contigs.RAST.CDS.708 or ERR2221336.contigs.RAST.CDS.461 or ERR2221336.contigs.RAST.CDS.1314

11. 3-hydroxyacyl-[acyl-carrier-protein] dehydratase (n-C16:0), EC 4.2.1.59
   R-3-hydroxypalmitoyl-[acyl-carrier protein] => H2O + trans-Hexadec-2-enoyl-[acyl-carrier protein]  (cytosol)

12. enoyl-[acyl-carrier-protein] reductase (NADH) (n-C16:0), EC 1.3.1.9
   H+ + NADH + trans-Hexadec-2-enoyl-[acyl-carrier protein] => NAD+ + Palmitoyl-ACP (n-C16:0ACP)  (cytosol)
   Genes: ERR2221336.contigs.RAST.CDS.460

13. 3-oxoacyl-[acyl-carrier-protein] synthase (n-C18:0), EC 2.3.1.41
   H+ + Malonyl-[acyl-carrier protein] + Palmitoyl-ACP (n-C16:0ACP) => 3-Oxooctadecanoyl-[acyl-carrier protein] + acyl carrier protein + CO2  (cytosol)
   Genes: ERR2221336.contigs.RAST.CDS.2011 and ERR2221336.contigs.RAST.CDS.2013

14. 3-oxoacyl-[acyl-carrier-protein] reductase (n-C18:0), EC 1.1.1.100
   3-Oxooctadecanoyl-[acyl-carrier protein] + H+ + NADPH <=> (R)-3-Hydroxyoctadecanoyl-[acyl-carrier protein] + NADP+  (cytosol)
   Genes: ERR2221336.contigs.RAST.CDS.708 or ERR2221336.contigs.RAST.CDS.1064 or ERR2221336.contigs.RAST.CDS.461 or ERR2221336.contigs.RAST.CDS.1314

15. 3-hydroxyacyl-[acyl-carrier-protein] dehydratase (n-C18:0), EC 4.2.1.59
   (R)-3-Hydroxyoctadecanoyl-[acyl-carrier protein] => H2O + trans-octadec-2-enoyl-[acyl-carrier protein]  (cytosol)

16. enoyl-[acyl-carrier-protein] reductase (NADH) (n-C18:0), EC 1.3.1.9
   H+ + NADH + trans-octadec-2-enoyl-[acyl-carrier protein] => NAD+ + Octadecanoyl-ACP (n-C18:0ACP)  (cytosol)
   Genes: ERR2221336.contigs.RAST.CDS.460

17. 3-oxoacyl-[acyl-carrier-protein] synthase (n-C10:0), EC 2.3.1.41
   H+ + Malonyl-[acyl-carrier protein] + Octanoyl-ACP (n-C8:0ACP) => 3-Oxodecanoyl-[acyl-carrier protein] + acyl carrier protein + CO2  (cytosol)
   Genes: ERR2221336.contigs.RAST.CDS.2011 and ERR2221336.contigs.RAST.CDS.2013

18. 3-oxoacyl-[acyl-carrier-protein] reductase (n-C10:0), EC 1.1.1.100
   3-Oxodecanoyl-[acyl-carrier protein] + H+ + NADPH <=> (R)-3-Hydroxydecanoyl-[acyl-carrier protein] + NADP+  (cytosol)
   Genes: ERR2221336.contigs.RAST.CDS.708 or ERR2221336.contigs.RAST.CDS.1064 or ERR2221336.contigs.RAST.CDS.461 or ERR2221336.contigs.RAST.CDS.1314

19. 3-hydroxyacyl-[acyl-carrier-protein] dehydratase (n-C10:0), EC 4.2.1.59
   (R)-3-Hydroxydecanoyl-[acyl-carrier protein] => H2O + trans-Dec-2-enoyl-[acyl-carrier protein]  (cytosol)

20. enoyl-[acyl-carrier-protein] reductase (NADH) (n-C10:0), EC 1.3.1.9
   H+ + NADH + trans-Dec-2-enoyl-[acyl-carrier protein] => Decanoyl-ACP (n-C10:0ACP) + NAD+  (cytosol)
   Genes: ERR2221336.contigs.RAST.CDS.460

21. 3-oxoacyl-[acyl-carrier-protein] synthase (n-C12:0), EC 2.3.1.41
   Decanoyl-ACP (n-C10:0ACP) + H+ + Malonyl-[acyl-carrier protein] => 3-Oxododecanoyl-[acyl-carrier protein] + acyl carrier protein + CO2  (cytosol)
   Genes: ERR2221336.contigs.RAST.CDS.2013 and ERR2221336.contigs.RAST.CDS.2011

22. 3-oxoacyl-[acyl-carrier-protein] reductase (n-C12:0), EC 1.1.1.100
   3-Oxododecanoyl-[acyl-carrier protein] + H+ + NADPH <=> (R)-3-Hydroxydodecanoyl-[acyl-carrier protein] + NADP+  (cytosol)
   Genes: ERR2221336.contigs.RAST.CDS.1314 or ERR2221336.contigs.RAST.CDS.461 or ERR2221336.contigs.RAST.CDS.708 or ERR2221336.contigs.RAST.CDS.1064

23. 3-hydroxyacyl-[acyl-carrier-protein] dehydratase (n-C12:0), EC 4.2.1.59
   (R)-3-Hydroxydodecanoyl-[acyl-carrier protein] => H2O + trans-Dodec-2-enoyl-[acyl-carrier protein]  (cytosol)

24. enoyl-[acyl-carrier-protein] reductase (NADH) (n-C12:0), EC 1.3.1.9
   H+ + NADH + trans-Dodec-2-enoyl-[acyl-carrier protein] => Dodecanoyl-ACP (n-C12:0ACP) + NAD+  (cytosol)
   Genes: ERR2221336.contigs.RAST.CDS.460

25. 10-methyl-dodecanoyl-ACPmalonyl-[acyl-carrier-protein] C-acyltransferase (decarboxylating), EC 2.3.1.41
   10-methyl-dodecanoyl-ACP + H+ + Malonyl-[acyl-carrier protein] => 12-methyl-3-oxo-tetra-decanoyl-ACP + acyl carrier protein + CO2  (cytosol)
   Genes: ERR2221336.contigs.RAST.CDS.2011 and ERR2221336.contigs.RAST.CDS.2013

26. 12-methyl-3-oxo-tetra-decanoyl-ACPNADP+ oxidoreductase, EC 1.1.1.100
   12-methyl-3-oxo-tetra-decanoyl-ACP + H+ + NADPH <=> 12-methyl-3-hydroxy-tetra-decanoyl-ACP + NADP+  (cytosol)
   Genes: ERR2221336.contigs.RAST.CDS.708 or ERR2221336.contigs.RAST.CDS.1064 or ERR2221336.contigs.RAST.CDS.461 or ERR2221336.contigs.RAST.CDS.1314

27. 12-methyl-3-hydroxy-tetra-decanoyl-ACP hydro-lyase, EC 4.2.1.59
   12-methyl-3-hydroxy-tetra-decanoyl-ACP => 12-methyl-trans-tetra-dec-2-enoyl-ACP + H2O  (cytosol)

28. 12-methyl-trans-tetra-dec-2-enoyl-ACPNAD+ oxidoreductase (A-specific), EC 1.3.1.9
   12-methyl-trans-tetra-dec-2-enoyl-ACP + H+ + NADH => 12-methyl-tetra-decanoyl-ACP + NAD+  (cytosol)
   Genes: ERR2221336.contigs.RAST.CDS.460

29. 12-methyl-tetra-decanoyl-ACPmalonyl-[acyl-carrier-protein] C-acyltransferase (decarboxylating), EC 2.3.1.41
   12-methyl-tetra-decanoyl-ACP + H+ + Malonyl-[acyl-carrier protein] => 14-methyl-3-oxo-hexa-decanoyl-ACP + acyl carrier protein + CO2  (cytosol)
   Genes: ERR2221336.contigs.RAST.CDS.2013 and ERR2221336.contigs.RAST.CDS.2011

30. 14-methyl-3-oxo-hexa-decanoyl-ACPNADP+ oxidoreductase, EC 1.1.1.100
   14-methyl-3-oxo-hexa-decanoyl-ACP + H+ + NADPH <=> 14-methyl-3-hydroxy-hexa-decanoyl-ACP + NADP+  (cytosol)
   Genes: ERR2221336.contigs.RAST.CDS.461 or ERR2221336.contigs.RAST.CDS.1064 or ERR2221336.contigs.RAST.CDS.708 or ERR2221336.contigs.RAST.CDS.1314

31. 14-methyl-3-hydroxy-hexa-decanoyl-ACP hydro-lyase, EC 4.2.1.59
   14-methyl-3-hydroxy-hexa-decanoyl-ACP => 14-methyl-trans-hexa-dec-2-enoyl-ACP + H2O  (cytosol)

32. 14-methyl-trans-hexa-dec-2-enoyl-ACPNAD+ oxidoreductase (A-specific), EC 1.3.1.9
   14-methyl-trans-hexa-dec-2-enoyl-ACP + H+ + NADH => 14-methyl-hexa-decanoyl-ACP + NAD+  (cytosol)
   Genes: ERR2221336.contigs.RAST.CDS.460

33. 11-methyl-dodecanoyl-ACPmalonyl-[acyl-carrier-protein] C-acyltransferase (decarboxylating), EC 2.3.1.41
   11-methyl-dodecanoyl-ACP + H+ + Malonyl-[acyl-carrier protein] => 13-methyl-3-oxo-tetra-decanoyl-ACP + acyl carrier protein + CO2  (cytosol)
   Genes: ERR2221336.contigs.RAST.CDS.2013 and ERR2221336.contigs.RAST.CDS.2011

34. 13-methyl-3-oxo-tetra-decanoyl-ACPNADP+ oxidoreductase, EC 1.1.1.100
   13-methyl-3-oxo-tetra-decanoyl-ACP + H+ + NADPH <=> 13-methyl-3-hydroxy-tetra-decanoyl-ACP + NADP+  (cytosol)
   Genes: ERR2221336.contigs.RAST.CDS.1314 or ERR2221336.contigs.RAST.CDS.461 or ERR2221336.contigs.RAST.CDS.708 or ERR2221336.contigs.RAST.CDS.1064

35. 13-methyl-3-hydroxy-tetra-decanoyl-ACP hydro-lyase, EC 4.2.1.59
   13-methyl-3-hydroxy-tetra-decanoyl-ACP => 13-methyl-trans-tetra-dec-2-enoyl-ACP + H2O  (cytosol)

36. 13-methyl-trans-tetra-dec-2-enoyl-ACPNAD+ oxidoreductase (A-specific), EC 1.3.1.9
   13-methyl-trans-tetra-dec-2-enoyl-ACP + H+ + NADH => 13-methyl-tetra-decanoyl-ACP + NAD+  (cytosol)
   Genes: ERR2221336.contigs.RAST.CDS.460

37. 13-methyl-tetra-decanoyl-ACPmalonyl-[acyl-carrier-protein] C-acyltransferase (decarboxylating), EC 2.3.1.41
   13-methyl-tetra-decanoyl-ACP + H+ + Malonyl-[acyl-carrier protein] => 15-methyl-3-oxo-hexa-decanoyl-ACP + acyl carrier protein + CO2  (cytosol)
   Genes: ERR2221336.contigs.RAST.CDS.2013 and ERR2221336.contigs.RAST.CDS.2011

38. 15-methyl-3-oxo-hexa-decanoyl-ACPNADP+ oxidoreductase, EC 1.1.1.100
   15-methyl-3-oxo-hexa-decanoyl-ACP + H+ + NADPH <=> 15-methyl-3-hydroxy-hexa-decanoyl-ACP + NADP+  (cytosol)
   Genes: ERR2221336.contigs.RAST.CDS.1314 or ERR2221336.contigs.RAST.CDS.461 or ERR2221336.contigs.RAST.CDS.1064 or ERR2221336.contigs.RAST.CDS.708

39. 15-methyl-3-hydroxy-hexa-decanoyl-ACP hydro-lyase, EC 4.2.1.59
   15-methyl-3-hydroxy-hexa-decanoyl-ACP => 15-methyl-trans-hexa-dec-2-enoyl-ACP + H2O  (cytosol)

40. 15-methyl-trans-hexa-dec-2-enoyl-ACPNAD+ oxidoreductase (A-specific), EC 1.3.1.9
   15-methyl-trans-hexa-dec-2-enoyl-ACP + H+ + NADH => 15-methyl-hexa-decanoyl-ACP + NAD+  (cytosol)
   Genes: ERR2221336.contigs.RAST.CDS.460

41. 12-methyl-tridecanoyl-ACPmalonyl-[acyl-carrier-protein] C-acyltransferase (decarboxylating), EC 2.3.1.41
   12-methyl-tridecanoyl-ACP + H+ + Malonyl-[acyl-carrier protein] => 14-methyl-3-oxo-pentadecanoyl-ACP + acyl carrier protein + CO2  (cytosol)
   Genes: ERR2221336.contigs.RAST.CDS.2013 and ERR2221336.contigs.RAST.CDS.2011

42. 14-methyl-3-oxo-pentadecanoyl-ACPNADP+ oxidoreductase, EC 1.1.1.100
   14-methyl-3-oxo-pentadecanoyl-ACP + H+ + NADPH <=> 14-methyl-3-hydroxy-pentadecanoyl-ACP + NADP+  (cytosol)
   Genes: ERR2221336.contigs.RAST.CDS.1314 or ERR2221336.contigs.RAST.CDS.461 or ERR2221336.contigs.RAST.CDS.1064 or ERR2221336.contigs.RAST.CDS.708

43. 2-methylpropionyl-ACPmalonyl-[acyl-carrier-protein] C-acyltransferase (decarboxylating), EC 2.3.1.41
   2-methylpropionyl-ACP,isobutyryl-ACP + H+ + Malonyl-[acyl-carrier protein] => 4-methyl-3-oxo-pentanoyl-ACP + acyl carrier protein + CO2  (cytosol)
   Genes: ERR2221336.contigs.RAST.CDS.2011 and ERR2221336.contigs.RAST.CDS.2013

44. 4-methyl-3-oxo-pentanoyl-ACPNADP+ oxidoreductase, EC 1.1.1.100
   4-methyl-3-oxo-pentanoyl-ACP + H+ + NADPH <=> 4-methyl-3-hydroxy-pentanoyl-ACP + NADP+  (cytosol)
   Genes: ERR2221336.contigs.RAST.CDS.1064 or ERR2221336.contigs.RAST.CDS.708 or ERR2221336.contigs.RAST.CDS.461 or ERR2221336.contigs.RAST.CDS.1314

45. 3-methylbutanoyl-ACPmalonyl-[acyl-carrier-protein] C-acyltransferase (decarboxylating), EC 2.3.1.41
   3-methylbutanoyl-ACP,isovaleryl-ACP + H+ + Malonyl-[acyl-carrier protein] => 5-methyl-3-oxo-hexanoyl-ACP + acyl carrier protein + CO2  (cytosol)
   Genes: ERR2221336.contigs.RAST.CDS.2013 and ERR2221336.contigs.RAST.CDS.2011

46. 5-methyl-3-oxo-hexanoyl-ACPNADP+ oxidoreductase, EC 1.1.1.100
   5-methyl-3-oxo-hexanoyl-ACP + H+ + NADPH <=> 5-methyl-3-hydroxy-hexanoyl-ACP + NADP+  (cytosol)
   Genes: ERR2221336.contigs.RAST.CDS.1314 or ERR2221336.contigs.RAST.CDS.461 or ERR2221336.contigs.RAST.CDS.1064 or ERR2221336.contigs.RAST.CDS.708

47. 5-methyl-3-hydroxy-hexanoyl-ACP hydro-lyase, EC 4.2.1.59
   5-methyl-3-hydroxy-hexanoyl-ACP => 5-methyl-trans-hex-2-enoyl-ACP + H2O  (cytosol)

48. 5-methyl-trans-hex-2-enoyl-ACPNAD+ oxidoreductase (A-specific), EC 1.3.1.9
   5-methyl-trans-hex-2-enoyl-ACP + H+ + NADH => 5-methyl-hexanoyl-ACP + NAD+  (cytosol)
   Genes: ERR2221336.contigs.RAST.CDS.460

49. 5-methyl-hexanoyl-ACPmalonyl-[acyl-carrier-protein] C-acyltransferase (decarboxylating), EC 2.3.1.41
   5-methyl-hexanoyl-ACP + H+ + Malonyl-[acyl-carrier protein] => 7-methyl-3-oxo-octanoyl-ACP + acyl carrier protein + CO2  (cytosol)
   Genes: ERR2221336.contigs.RAST.CDS.2011 and ERR2221336.contigs.RAST.CDS.2013

50. 7-methyl-3-oxo-octanoyl-ACPNADP+ oxidoreductase, EC 1.1.1.100
   7-methyl-3-oxo-octanoyl-ACP + H+ + NADPH <=> 7-methyl-3-hydroxy-octanoyl-ACP + NADP+  (cytosol)
   Genes: ERR2221336.contigs.RAST.CDS.1314 or ERR2221336.contigs.RAST.CDS.1064 or ERR2221336.contigs.RAST.CDS.708 or ERR2221336.contigs.RAST.CDS.461

51. 7-methyl-3-hydroxy-octanoyl-ACP hydro-lyase, EC 4.2.1.59
   7-methyl-3-hydroxy-octanoyl-ACP => 7-methyl-trans-oct-2-enoyl-ACP + H2O  (cytosol)

52. 7-methyl-trans-oct-2-enoyl-ACPNAD+ oxidoreductase (A-specific), EC 1.3.1.9
   7-methyl-trans-oct-2-enoyl-ACP + H+ + NADH => 7-methyl-octanoyl-ACP + NAD+  (cytosol)
   Genes: ERR2221336.contigs.RAST.CDS.460

53. 7-methyl-octanoyl-ACPmalonyl-[acyl-carrier-protein] C-acyltransferase (decarboxylating), EC 2.3.1.41
   7-methyl-octanoyl-ACP + H+ + Malonyl-[acyl-carrier protein] => 9-methyl-3-oxo-decanoyl-ACP + acyl carrier protein + CO2  (cytosol)
   Genes: ERR2221336.contigs.RAST.CDS.2013 and ERR2221336.contigs.RAST.CDS.2011

54. 9-methyl-3-oxo-decanoyl-ACPNADP+ oxidoreductase, EC 1.1.1.100
   9-methyl-3-oxo-decanoyl-ACP + H+ + NADPH <=> 9-methyl-3-hydroxy-decanoyl-ACP + NADP+  (cytosol)
   Genes: ERR2221336.contigs.RAST.CDS.461 or ERR2221336.contigs.RAST.CDS.708 or ERR2221336.contigs.RAST.CDS.1064 or ERR2221336.contigs.RAST.CDS.1314

55. 9-methyl-3-hydroxy-decanoyl-ACP hydro-lyase, EC 4.2.1.59
   9-methyl-3-hydroxy-decanoyl-ACP => 9-methyl-trans-dec-2-enoyl-ACP + H2O  (cytosol)

56. 9-methyl-trans-dec-2-enoyl-ACPNAD+ oxidoreductase (A-specific), EC 1.3.1.9
   9-methyl-trans-dec-2-enoyl-ACP + H+ + NADH => 9-methyl-decanoyl-ACP + NAD+  (cytosol)
   Genes: ERR2221336.contigs.RAST.CDS.460

57. 9-methyl-decanoyl-ACPmalonyl-[acyl-carrier-protein] C-acyltransferase (decarboxylating), EC 2.3.1.41
   9-methyl-decanoyl-ACP + H+ + Malonyl-[acyl-carrier protein] => 11-methyl-3-oxo-dodecanoyl-ACP + acyl carrier protein + CO2  (cytosol)
   Genes: ERR2221336.contigs.RAST.CDS.2011 and ERR2221336.contigs.RAST.CDS.2013

58. 11-methyl-3-oxo-dodecanoyl-ACPNADP+ oxidoreductase, EC 1.1.1.100
   11-methyl-3-oxo-dodecanoyl-ACP + H+ + NADPH <=> 11-methyl-3-hydroxy-dodecanoyl-ACP + NADP+  (cytosol)
   Genes: ERR2221336.contigs.RAST.CDS.461 or ERR2221336.contigs.RAST.CDS.1064 or ERR2221336.contigs.RAST.CDS.708 or ERR2221336.contigs.RAST.CDS.1314

59. 11-methyl-3-hydroxy-dodecanoyl-ACP hydro-lyase, EC 4.2.1.59
   11-methyl-3-hydroxy-dodecanoyl-ACP => 11-methyl-trans-dodec-2-enoyl-ACP + H2O  (cytosol)

60. 11-methyl-trans-dodec-2-enoyl-ACPNAD+ oxidoreductase (A-specific), EC 1.3.1.9
   11-methyl-trans-dodec-2-enoyl-ACP + H+ + NADH => 11-methyl-dodecanoyl-ACP + NAD+  (cytosol)
   Genes: ERR2221336.contigs.RAST.CDS.460

61. 4-methyl-3-oxo-hexanoyl-ACPmalonyl-[acyl-carrier-protein] C-acyltransferase (decarboxylating), EC 2.3.1.41
   2-methylbutanoyl-ACP,2-methylbutyryl-ACP + H+ + Malonyl-[acyl-carrier protein] => 4-methyl-3-oxo-hexanoyl-ACP + acyl carrier protein + CO2  (cytosol)
   Genes: ERR2221336.contigs.RAST.CDS.2013 and ERR2221336.contigs.RAST.CDS.2011

62. 4-methyl-3-oxo-hexanoyl-ACPNADP+ oxidoreductase, EC 1.1.1.100
   4-methyl-3-oxo-hexanoyl-ACP + H+ + NADPH <=> 4-methyl-3-hydroxy-hexanoyl-ACP + NADP+  (cytosol)
   Genes: ERR2221336.contigs.RAST.CDS.461 or ERR2221336.contigs.RAST.CDS.1064 or ERR2221336.contigs.RAST.CDS.708 or ERR2221336.contigs.RAST.CDS.1314

63. 4-methyl-3-hydroxy-hexanoyl-ACP hydro-lyase, EC 4.2.1.59
   4-methyl-3-hydroxy-hexanoyl-ACP => 4-methyl-trans-hex-2-enoyl-ACP + H2O  (cytosol)

64. 4-methyl-trans-hex-2-enoyl-ACPNAD+ oxidoreductase (A-specific), EC 1.3.1.9
   4-methyl-trans-hex-2-enoyl-ACP + H+ + NADH => 4-methyl-hexanoyl-ACP + NAD+  (cytosol)
   Genes: ERR2221336.contigs.RAST.CDS.460

65. 4-methyl-hexanoyl-ACPmalonyl-[acyl-carrier-protein] C-acyltransferase (decarboxylating), EC 2.3.1.41
   4-methyl-hexanoyl-ACP + H+ + Malonyl-[acyl-carrier protein] => 6-methyl-3-oxo-octanoyl-ACP + acyl carrier protein + CO2  (cytosol)
   Genes: ERR2221336.contigs.RAST.CDS.2011 and ERR2221336.contigs.RAST.CDS.2013

66. 6-methyl-3-oxo-octanoyl-ACPNADP+ oxidoreductase, EC 1.1.1.100
   6-methyl-3-oxo-octanoyl-ACP + H+ + NADPH <=> 6-methyl-3-hydroxy-octanoyl-ACP + NADP+  (cytosol)
   Genes: ERR2221336.contigs.RAST.CDS.1064 or ERR2221336.contigs.RAST.CDS.708 or ERR2221336.contigs.RAST.CDS.461 or ERR2221336.contigs.RAST.CDS.1314

67. 6-methyl-3-hydroxy-octanoyl-ACP hydro-lyase, EC 4.2.1.59
   6-methyl-3-hydroxy-octanoyl-ACP => 6-methyl-trans-oct-2-enoyl-ACP + H2O  (cytosol)

68. 6-methyl-trans-oct-2-enoyl-ACPNAD+ oxidoreductase (A-specific), EC 1.3.1.9
   6-methyl-trans-oct-2-enoyl-ACP + H+ + NADH => 6-methyl-octanoyl-ACP + NAD+  (cytosol)
   Genes: ERR2221336.contigs.RAST.CDS.460

69. 6-methyl-octanoyl-ACPmalonyl-[acyl-carrier-protein] C-acyltransferase (decarboxylating), EC 2.3.1.41
   6-methyl-octanoyl-ACP + H+ + Malonyl-[acyl-carrier protein] => 8-methyl-3-oxo-decanoyl-ACP + acyl carrier protein + CO2  (cytosol)
   Genes: ERR2221336.contigs.RAST.CDS.2013 and ERR2221336.contigs.RAST.CDS.2011

70. 8-methyl-3-oxo-decanoyl-ACPNADP+ oxidoreductase, EC 1.1.1.100
   8-methyl-3-oxo-decanoyl-ACP + H+ + NADPH <=> 8-methyl-3-hydroxy-decanoyl-ACP + NADP+  (cytosol)
   Genes: ERR2221336.contigs.RAST.CDS.1314 or ERR2221336.contigs.RAST.CDS.708 or ERR2221336.contigs.RAST.CDS.1064 or ERR2221336.contigs.RAST.CDS.461

71. 8-methyl-3-hydroxy-decanoyl-ACP hydro-lyase, EC 4.2.1.59
   8-methyl-3-hydroxy-decanoyl-ACP => 8-methyl-trans-dec-2-enoyl-ACP + H2O  (cytosol)

72. 8-methyl-trans-dec-2-enoyl-ACPNAD+ oxidoreductase (A-specific), EC 1.3.1.9
   8-methyl-trans-dec-2-enoyl-ACP + H+ + NADH => 8-methyl-decanoyl-ACP + NAD+  (cytosol)
   Genes: ERR2221336.contigs.RAST.CDS.460

73. 8-methyl-decanoyl-ACPmalonyl-[acyl-carrier-protein] C-acyltransferase (decarboxylating), EC 2.3.1.41
   8-methyl-decanoyl-ACP + H+ + Malonyl-[acyl-carrier protein] => 10-methyl-3-oxo-dodecanoyl-ACP + acyl carrier protein + CO2  (cytosol)
   Genes: ERR2221336.contigs.RAST.CDS.2013 and ERR2221336.contigs.RAST.CDS.2011

74. 10-methyl-3-oxo-dodecanoyl-ACPNADP+ oxidoreductase, EC 1.1.1.100
   10-methyl-3-oxo-dodecanoyl-ACP + H+ + NADPH <=> 10-methyl-3-hydroxy-dodecanoyl-ACP + NADP+  (cytosol)
   Genes: ERR2221336.contigs.RAST.CDS.1314 or ERR2221336.contigs.RAST.CDS.708 or ERR2221336.contigs.RAST.CDS.1064 or ERR2221336.contigs.RAST.CDS.461

75. 10-methyl-3-hydroxy-dodecanoyl-ACP hydro-lyase, EC 4.2.1.59
   10-methyl-3-hydroxy-dodecanoyl-ACP => 10-methyl-trans-dodec-2-enoyl-ACP + H2O  (cytosol)

76. 10-methyl-trans-dodec-2-enoyl-ACPNAD+ oxidoreductase (A-specific), EC 1.3.1.9
   10-methyl-trans-dodec-2-enoyl-ACP + H+ + NADH => 10-methyl-dodecanoyl-ACP + NAD+  (cytosol)
   Genes: ERR2221336.contigs.RAST.CDS.460

77. 4-methyl-pentanoyl-ACPmalonyl-[acyl-carrier-protein] C-acyltransferase (decarboxylating), EC 2.3.1.41
   4-methyl-pentanoyl-ACP + H+ + Malonyl-[acyl-carrier protein] => 6-methyl-3-oxo-heptanoyl-ACP + acyl carrier protein + CO2  (cytosol)
   Genes: ERR2221336.contigs.RAST.CDS.2011 and ERR2221336.contigs.RAST.CDS.2013

78. 6-methyl-3-oxo-heptanoyl-ACPNADP+ oxidoreductase, EC 1.1.1.100
   6-methyl-3-oxo-heptanoyl-ACP + H+ + NADPH <=> 6-methyl-3-hydroxy-heptanoyl-ACP + NADP+  (cytosol)
   Genes: ERR2221336.contigs.RAST.CDS.708 or ERR2221336.contigs.RAST.CDS.1064 or ERR2221336.contigs.RAST.CDS.461 or ERR2221336.contigs.RAST.CDS.1314

79. 3-oxoacyl-[acyl-carrier-protein] synthase (n-C6:0), EC 2.3.1.41
   Butyryl-ACP (n-C4:0ACP) + H+ + Malonyl-[acyl-carrier protein] => 3-Oxohexanoyl-[acyl-carrier protein] + acyl carrier protein + CO2  (cytosol)
   Genes: ERR2221336.contigs.RAST.CDS.2013 and ERR2221336.contigs.RAST.CDS.2011

80. 3-oxoacyl-[acyl-carrier-protein] reductase (n-C6:0), EC 1.1.1.100
   3-Oxohexanoyl-[acyl-carrier protein] + H+ + NADPH <=> (R)-3-Hydroxyhexanoyl-[acyl-carrier protein] + NADP+  (cytosol)
   Genes: ERR2221336.contigs.RAST.CDS.1314 or ERR2221336.contigs.RAST.CDS.708 or ERR2221336.contigs.RAST.CDS.1064 or ERR2221336.contigs.RAST.CDS.461

81. 3-hydroxyacyl-[acyl-carrier-protein] dehydratase (n-C6:0), EC 4.2.1.59
   (R)-3-Hydroxyhexanoyl-[acyl-carrier protein] => H2O + trans-Hex-2-enoyl-[acyl-carrier protein]  (cytosol)

82. enoyl-[acyl-carrier-protein] reductase (NADH) (n-C6:0), EC 1.3.1.9
   H+ + NADH + trans-Hex-2-enoyl-[acyl-carrier protein] => Hexanoyl-ACP (n-C6:0ACP) + NAD+  (cytosol)
   Genes: ERR2221336.contigs.RAST.CDS.460

83. 3-oxoacyl-[acyl-carrier-protein] synthase (n-C8:0), EC 2.3.1.41
   H+ + Hexanoyl-ACP (n-C6:0ACP) + Malonyl-[acyl-carrier protein] => 3-Oxooctanoyl-[acyl-carrier protein] + acyl carrier protein + CO2  (cytosol)
   Genes: ERR2221336.contigs.RAST.CDS.2011 and ERR2221336.contigs.RAST.CDS.2013

84. 3-oxoacyl-[acyl-carrier-protein] reductase (n-C8:0), EC 1.1.1.100
   3-Oxooctanoyl-[acyl-carrier protein] + H+ + NADPH <=> (R)-3-Hydroxyoctanoyl-[acyl-carrier protein] + NADP+  (cytosol)
   Genes: ERR2221336.contigs.RAST.CDS.708 or ERR2221336.contigs.RAST.CDS.1064 or ERR2221336.contigs.RAST.CDS.461 or ERR2221336.contigs.RAST.CDS.1314

85. 3-hydroxyacyl-[acyl-carrier-protein] dehydratase (n-C8:0), EC 4.2.1.59
   (R)-3-Hydroxyoctanoyl-[acyl-carrier protein] => H2O + trans-Oct-2-enoyl-[acyl-carrier protein]  (cytosol)

86. enoyl-[acyl-carrier-protein] reductase (NADH) (n-C8:0), EC 1.3.1.9
   H+ + NADH + trans-Oct-2-enoyl-[acyl-carrier protein] => NAD+ + Octanoyl-ACP (n-C8:0ACP)  (cytosol)
   Genes: ERR2221336.contigs.RAST.CDS.460

87. 6-methyl-heptanoyl-ACPmalonyl-[acyl-carrier-protein] C-acyltransferase (decarboxylating), EC 2.3.1.41
   6-methyl-heptanoyl-ACP + H+ + Malonyl-[acyl-carrier protein] => 8-methyl-3-oxo-nonanoyl-ACP + acyl carrier protein + CO2  (cytosol)
   Genes: ERR2221336.contigs.RAST.CDS.2013 and ERR2221336.contigs.RAST.CDS.2011

88. 8-methyl-3-oxo-nonanoyl-ACPNADP+ oxidoreductase, EC 1.1.1.100
   8-methyl-3-oxo-nonanoyl-ACP + H+ + NADPH <=> 8-methyl-3-hydroxy-nonanoyl-ACP + NADP+  (cytosol)
   Genes: ERR2221336.contigs.RAST.CDS.708 or ERR2221336.contigs.RAST.CDS.1064 or ERR2221336.contigs.RAST.CDS.461 or ERR2221336.contigs.RAST.CDS.1314

89. 8-methyl-nonanoyl-ACPmalonyl-[acyl-carrier-protein] C-acyltransferase (decarboxylating), EC 2.3.1.41
   8-methyl-nonanoyl-ACP + H+ + Malonyl-[acyl-carrier protein] => 10-methyl-3-oxo-undecanoyl-ACP + acyl carrier protein + CO2  (cytosol)
   Genes: ERR2221336.contigs.RAST.CDS.2011 and ERR2221336.contigs.RAST.CDS.2013

90. 10-methyl-3-oxo-undecanoyl-ACPNADP+ oxidoreductase, EC 1.1.1.100
   10-methyl-3-oxo-undecanoyl-ACP + H+ + NADPH <=> 10-methyl-3-hydroxy-undecanoyl-ACP + NADP+  (cytosol)
   Genes: ERR2221336.contigs.RAST.CDS.1314 or ERR2221336.contigs.RAST.CDS.461 or ERR2221336.contigs.RAST.CDS.1064 or ERR2221336.contigs.RAST.CDS.708

91. beta-ketoacyl-ACP synthase, EC 2.3.1.41
   Acetyl-ACP + H+ + Malonyl-[acyl-carrier protein] => acyl carrier protein + Acetoacetyl-ACP + CO2  (cytosol)
   Genes: ERR2221336.contigs.RAST.CDS.2011 and ERR2221336.contigs.RAST.CDS.2013

92. 3-oxoacyl-[acyl-carrier-protein] reductase (n-C4:0), EC 1.1.1.100
   Acetoacetyl-ACP + H+ + NADPH <=> (3R)-3-Hydroxyacyl-[acyl-carrier protein] + NADP+  (cytosol)
   Genes: ERR2221336.contigs.RAST.CDS.1314 or ERR2221336.contigs.RAST.CDS.708 or ERR2221336.contigs.RAST.CDS.1064 or ERR2221336.contigs.RAST.CDS.461

93. 3-hydroxyacyl-[acyl-carrier-protein] dehydratase (n-C4:0), EC 4.2.1.59
   (3R)-3-Hydroxyacyl-[acyl-carrier protein] => But-2-enoyl-[acyl-carrier protein] + H2O  (cytosol)

94. enoyl-[acyl-carrier-protein] reductase (NADH) (n-C4:0), EC 1.3.1.9
   But-2-enoyl-[acyl-carrier protein] + H+ + NADH => Butyryl-ACP (n-C4:0ACP) + NAD+  (cytosol)
   Genes: ERR2221336.contigs.RAST.CDS.460

95. 12-methyl-trans-tridec-2-enoyl-ACPNAD+ oxidoreductase (A-specific), EC 1.3.1.9
   12-methyl-trans-tridec-2-enoyl-ACP + H+ + NADH => 12-methyl-tridecanoyl-ACP + NAD+  (cytosol)
   Genes: ERR2221336.contigs.RAST.CDS.460

96. 14-methyl-trans-pentadec-2-enoyl-ACPNAD+ oxidoreductase (A-specific), EC 1.3.1.9
   14-methyl-trans-pentadec-2-enoyl-ACP + H+ + NADH => 14-methyl-pentadecanoyl-ACP + NAD+  (cytosol)
   Genes: ERR2221336.contigs.RAST.CDS.460

97. 4-methyl-trans-pent-2-enoyl-ACPNAD+ oxidoreductase (A-specific), EC 1.3.1.9
   4-methyl-trans-pent-2-enoyl-ACP + H+ + NADH => 4-methyl-pentanoyl-ACP + NAD+  (cytosol)
   Genes: ERR2221336.contigs.RAST.CDS.460

98. 6-methyl-trans-hept-2-enoyl-ACPNAD+ oxidoreductase (A-specific), EC 1.3.1.9
   6-methyl-trans-hept-2-enoyl-ACP + H+ + NADH => 6-methyl-heptanoyl-ACP + NAD+  (cytosol)
   Genes: ERR2221336.contigs.RAST.CDS.460

99. 8-methyl-trans-non-2-enoyl-ACPNAD+ oxidoreductase (A-specific), EC 1.3.1.9
   8-methyl-trans-non-2-enoyl-ACP + H+ + NADH => 8-methyl-nonanoyl-ACP + NAD+  (cytosol)
   Genes: ERR2221336.contigs.RAST.CDS.460

100. Fatty-Acid- Coenzyme A Ligase (Tetradecanoate), EC 6.2.1.3
   ATP + CoA + tetradecanoate (n-C14:0) => AMP + Diphosphate + Tetradecanoyl-CoA (n-C14:0CoA)  (cytosol)
   Genes: ERR2221336.contigs.RAST.CDS.804 or ERR2221336.contigs.RAST.CDS.524 or ERR2221336.contigs.RAST.CDS.100

101. C160 Fatty Acid Activation, EC 6.2.1.3
   ATP + CoA + Hexadecanoate (n-C16:0) => AMP + Palmitoyl-CoA (n-C16:0CoA) + Diphosphate  (cytosol)
   Genes: ERR2221336.contigs.RAST.CDS.524 or ERR2221336.contigs.RAST.CDS.100 or ERR2221336.contigs.RAST.CDS.804

102. Fatty-Acid- Coenzyme A Ligase (Hexadecenoate)
   ATP + CoA + Hexadecenoate (n-C16:1) <=> AMP + Hexadecenoyl-CoA (n-C16:1CoA) + Diphosphate  (cytosol)
   Genes: ERR2221336.contigs.RAST.CDS.804 or ERR2221336.contigs.RAST.CDS.524 or ERR2221336.contigs.RAST.CDS.100

103. C180 Fatty Acid Activation, EC 6.2.1.3
   ATP + CoA + octadecanoate (n-C18:0) => AMP + Diphosphate + Stearoyl-CoA (n-C18:0CoA)  (cytosol)
   Genes: ERR2221336.contigs.RAST.CDS.804 or ERR2221336.contigs.RAST.CDS.524 or ERR2221336.contigs.RAST.CDS.100

104. C181 Fatty Acid Activation, EC 6.2.1.3
   ATP + CoA + octadecenoate (n-C18:1) => AMP + Octadecenoyl-CoA (n-C18:1CoA) + Diphosphate  (cytosol)
   Genes: ERR2221336.contigs.RAST.CDS.804 or ERR2221336.contigs.RAST.CDS.100 or ERR2221336.contigs.RAST.CDS.524

105. fatty-acid--CoA ligase (ANTEISO15), EC 6.2.1.3
   ATP + CoA + Fatty acid (Anteiso-C15:0) <=> fa4coa,Anteiso-C15:0 CoA Anteisopentadecanoyl-CoA + AMP + Diphosphate  (cytosol)
   Genes: ERR2221336.contigs.RAST.CDS.524 or ERR2221336.contigs.RAST.CDS.100 or ERR2221336.contigs.RAST.CDS.804

106. fatty-acid--CoA ligase (ANTEISO17), EC 6.2.1.3
   ATP + CoA + Fatty acid (Anteiso-C17:0) <=> fa12coa,Anteiso-C17:0 CoA Anteisoheptadecanoyl-CoA + AMP + Diphosphate  (cytosol)
   Genes: ERR2221336.contigs.RAST.CDS.524 or ERR2221336.contigs.RAST.CDS.100 or ERR2221336.contigs.RAST.CDS.804

107. fatty-acid--CoA ligase (ISO14), EC 6.2.1.3
   ATP + CoA + Fatty acid (Iso-C14:0) <=> AMP + fa1coa,Iso-C14:0 CoA Isotetradecanoyl-CoA + Diphosphate  (cytosol)
   Genes: ERR2221336.contigs.RAST.CDS.804 or ERR2221336.contigs.RAST.CDS.100 or ERR2221336.contigs.RAST.CDS.524

108. fatty-acid--CoA ligase (ISO15), EC 6.2.1.3
   ATP + CoA + Fatty acid (Iso-C15:0) <=> AMP + fa3coa,Iso-C15:0 CoA Isopentadecanoyl-CoA + Diphosphate  (cytosol)
   Genes: ERR2221336.contigs.RAST.CDS.804 or ERR2221336.contigs.RAST.CDS.100 or ERR2221336.contigs.RAST.CDS.524

109. fatty-acid--CoA ligase (ISO16), EC 6.2.1.3
   ATP + CoA + Fatty acid (iso-C16:0) <=> AMP + fa6coa,Iso-C16:0 CoA Isohexadecanoyl-CoA + Diphosphate  (cytosol)
   Genes: ERR2221336.contigs.RAST.CDS.524 or ERR2221336.contigs.RAST.CDS.100 or ERR2221336.contigs.RAST.CDS.804

110. fatty-acid--CoA ligase (ISO17), EC 6.2.1.3
   ATP + CoA + Fatty acid (Iso-C17:0) <=> AMP + fa11coa, Iso-C17:0 CoA Isoheptadecanoyl-CoA + Diphosphate  (cytosol)
   Genes: ERR2221336.contigs.RAST.CDS.804 or ERR2221336.contigs.RAST.CDS.100 or ERR2221336.contigs.RAST.CDS.524